Target: Nms
Organism: Rattus norvegicus (translated from human by orthology)
Evidence: text mining, prediction, high-throughput screens or automatic expansion of pathway diagrams; not curated as such by hand
Identifier: Q5H8A2
Protein name: Neuromedin-S

Text-mined or predicted regulation:
1. Transcription factors without a cited paper, each regulates transcription of Nms: A0A8I5ZMQ8, Foxa1 [PAZAR, DoRothEA confidence D]